Protoporphyrin-IX biosynthesis in Agromyces mariniharenae

Class: Porphyrin-containing compound metabolism. Proteins placed by automatic annotation (unreviewed entries).

Sub-pathway: 5-aminolevulinate from L-glutamyl-tRNA(Glu)
Step 1 of 2: glutamyl-tRNA reductase (EC 1.2.1.70). Genes: hemA (FYC51_07180, A0A5S4V829)
  (S)-4-amino-5-oxopentanoate + tRNA(Glu) + NADP(+) = L-glutamyl-tRNA(Glu) + NADPH + H(+) [RHEA:12344]
Step 2 of 2: glutamate-1-semialdehyde 2,1-aminomutase (EC 5.4.3.8). Genes: hemL (FYC51_07100, A0A5S4V5K6)
  (S)-4-amino-5-oxopentanoate = 5-aminolevulinate [RHEA:14265]

Sub-pathway: coproporphyrinogen-III from 5-aminolevulinate
Step 1 of 4: porphobilinogen synthase (EC 4.2.1.24). Genes: hemB (FYC51_07105, A0A5S4V5W7)
  2 5-aminolevulinate = porphobilinogen + 2 H2O + H(+) [RHEA:24064]
Step 3 of 4: uroporphyrinogen-III synthase (EC 4.2.1.75). Genes: FYC51_07110 (A0A5S4V6J4)
  hydroxymethylbilane = uroporphyrinogen III + H2O [RHEA:18965]
Step 4 of 4: uroporphyrinogen decarboxylase (EC 4.1.1.37). Genes: hemE (FYC51_07165, A0A5S4V5X8)
  uroporphyrinogen III + 4 H(+) = coproporphyrinogen III + 4 CO2 [RHEA:19865]
